Organism: Gottfriedia acidiceleris LH14, genome GCF_023115465.1 (Bacilli); 6 of 7 orthologous groups of one pathway present.

- SsuD, Pyrimidine monooxygenase RutA (COG2141; EC 1.14.99.46): MY490_RS07165 (WP_248268612.1, 344 aa), MY490_RS16490 (WP_248266654.1, 349 aa), MY490_RS18300 (WP_248266955.1, 442 aa), MY490_RS18320 (WP_248266959.1, 336 aa)
  (1) uracil + FMNH2 + NADH + O2 = (Z)-3-ureidoacrylate + FMN + NAD(+) + H2O + H(+). (2) thymine + FMNH2 + NADH + O2 = (Z)-2-methylureidoacrylate + FMN + NAD(+) + H2O + H(+)
- PncA, Ureidoacrylate amidohydrolase (COG1335; EC 3.5.1.110): MY490_RS00130 (WP_248267547.1, 197 aa), MY490_RS07030 (WP_248268591.1, 176 aa), MY490_RS13595 (WP_248266208.1, 161 aa), MY490_RS13855 (WP_248266252.1, 175 aa), MY490_RS16605 (WP_248266672.1, 214 aa), MY490_RS17550 (WP_248266829.1, 183 aa)
  (1) (Z)-3-ureidoacrylate + H2O + H(+) = (Z)-3-aminoacrylate + NH4(+) + CO2. (2) (Z)-2-methylureidoacrylate + H2O + H(+) = (Z)-2-methylaminoacrylate + NH4(+) + CO2
- RidA, Enamine deaminase RidA (COG0251; EC 3.5.99.10): MY490_RS00295 (WP_282439829.1, 123 aa), MY490_RS07125 (WP_248268605.1, 128 aa), MY490_RS08550 (WP_248268825.1, 153 aa)
  (1) 2-iminobutanoate + H2O = 2-oxobutanoate + NH4(+). (2) 2-iminopropanoate + H2O = pyruvate + NH4(+)
- NfnB, Malonic semialdehyde reductase (COG0778; EC 1.1.1.298): MY490_RS04745 (WP_248268203.1, 198 aa), MY490_RS08315 (WP_248268786.1, 235 aa), MY490_RS10675 (WP_248269169.1, 259 aa), MY490_RS12050 (WP_248265938.1, 215 aa), MY490_RS13285 (WP_248266151.1, 212 aa), MY490_RS15655 (WP_248266521.1, 204 aa)
  3-hydroxypropanoate + NADP(+) = 3-oxopropanoate + NADPH + H(+)
- RutF, NADH-flavin reductase (COG1853; EC 1.5.1.42): MY490_RS14210 (WP_248266313.1, 203 aa), MY490_RS20275 (WP_248269442.1, 201 aa)
  FMNH2 + NAD(+) = FMN + NADH + 2 H(+)
- UraA, Xanthine/uracil permease (COG2233): MY490_RS05985 (WP_248268406.1, 431 aa), MY490_RS15020 (WP_248269386.1, 432 aa), MY490_RS21760 (WP_248267501.1, 431 aa)
Not found in this genome: YdfG (COG4221)

Pathway or system: Pyrimidine degradation.
